Pathway: beta-Lactam resistance - Desulfobaculum bizertense
KEGG pathway pbiz01501
Organism: Desulfobaculum bizertense (Prokaryotes > Bacteria > Thermodesulfobacteriota > Desulfobaculum)
Projected from a reference pathway through KEGG orthologs, so not all of it need apply to this organism.
Class: Human Diseases > Drug resistance: antimicrobial

[Interactions and regulation (reference wiring, genes placed by orthology)]
- beta-Lactam antibiotics inhibits LWC08_08065 [mrcA], mrdA, LWC08_09270 [ftsI] and the complex of LWC08_15235 [acrB]/LWC08_12055 [acrB] + LWC08_12060 [acrA] + LWC08_13360 [tolC].

[Genes]
- LWC08_07485: glycoside hydrolase family 3 protein [K01207; EC 3.2.1.52]
- LWC08_12060: efflux RND transporter periplasmic adaptor subunit [K03585]
- LWC08_15235: multidrug efflux RND transporter permease subunit [K18138]
- LWC08_12055: multidrug efflux RND transporter permease subunit [K18138]
- LWC08_13360: TolC family protein [K12340]
- LWC08_08065: PBP1A family penicillin-binding protein [K05366; EC 2.4.99.28, 3.4.16.4]
- mrdA (LWC08_11000): penicillin-binding protein 2 [K05515; EC 3.4.16.4]
- LWC08_09270: transpeptidase family protein [K03587; EC 3.4.16.4]
